IMP biosynthesis via de novo pathway in Parafrankia irregularis

Class: Purine metabolism. Proteins placed by automatic annotation (unreviewed entries).

Sub-pathway: IMP from 5-formamido-1-(5-phospho-D-ribosyl)imidazole-4-carboxamide
Step 1 of 1: IMP cyclohydrolase (EC 3.5.4.10); phosphoribosylaminoimidazolecarboxamide formyltransferase (EC 2.1.2.3); phosphoribosylglycinamide formyltransferase 1 (EC 2.1.2.2). Genes: purH (Ga0074812_102394, A0A0S4QFT0)
  IMP + H2O = 5-formamido-1-(5-phospho-D-ribosyl)imidazole-4-carboxamide [RHEA:18445]
  (6R)-10-formyltetrahydrofolate + 5-amino-1-(5-phospho-beta-D-ribosyl)imidazole-4-carboxamide = 5-formamido-1-(5-phospho-D-ribosyl)imidazole-4-carboxamide + (6S)-5,6,7,8-tetrahydrofolate [RHEA:22192]
  N(1)-(5-phospho-beta-D-ribosyl)glycinamide + (6R)-10-formyltetrahydrofolate = N(2)-formyl-N(1)-(5-phospho-beta-D-ribosyl)glycinamide + (6S)-5,6,7,8-tetrahydrofolate + H(+) [RHEA:15053]

Sub-pathway: N(1)-(5-phospho-D-ribosyl)glycinamide from 5-phospho-alpha-D-ribose 1-diphosphate
Step 1 of 2: amidophosphoribosyltransferase (EC 2.4.2.14). Genes: purF (Ga0074812_11125, A0A0S4QNC7)
  5-phospho-beta-D-ribosylamine + L-glutamate + diphosphate = 5-phospho-alpha-D-ribose 1-diphosphate + L-glutamine + H2O [RHEA:14905]
Step 2 of 2: phosphoribosylamine--glycine ligase (EC 6.3.4.13). Genes: purD (Ga0074812_114106, A0A0S4QRJ7)
  5-phospho-beta-D-ribosylamine + glycine + ATP = N(1)-(5-phospho-beta-D-ribosyl)glycinamide + ADP + phosphate + H(+) [RHEA:17453]

Sub-pathway: N(2)-formyl-N(1)-(5-phospho-D-ribosyl)glycinamide from N(1)-(5-phospho-D-ribosyl)glycinamide (10-formyl THF route)
Step 1 of 1: phosphoribosylglycinamide formyltransferase 1 (EC 2.1.2.2). Genes: purN (Ga0074812_13324, A0A0S4QYB8)
  N(1)-(5-phospho-beta-D-ribosyl)glycinamide + (6R)-10-formyltetrahydrofolate = N(2)-formyl-N(1)-(5-phospho-beta-D-ribosyl)glycinamide + (6S)-5,6,7,8-tetrahydrofolate + H(+) [RHEA:15053]

Sub-pathway: 5-amino-1-(5-phospho-D-ribosyl)imidazole from N(2)-formyl-N(1)-(5-phospho-D-ribosyl)glycinamide
Step 1 of 2: phosphoribosylformylglycinamidine synthase (EC 6.3.5.3). Genes: purL (Ga0074812_11452, A0A0S4QR85), purS (Ga0074812_11445, A0A0S4QRS3)
  N(2)-formyl-N(1)-(5-phospho-beta-D-ribosyl)glycinamide + L-glutamine + ATP + H2O = 2-formamido-N(1)-(5-O-phospho-beta-D-ribosyl)acetamidine + L-glutamate + ADP + phosphate + H(+) [RHEA:17129]
Step 1 of 2: phosphoribosylformylglycinamidine synthase (EC 6.3.5.3); glutaminase (EC 3.5.1.2). Genes: purQ (Ga0074812_11454, A0A0S4QPV6)
  N(2)-formyl-N(1)-(5-phospho-beta-D-ribosyl)glycinamide + L-glutamine + ATP + H2O = 2-formamido-N(1)-(5-O-phospho-beta-D-ribosyl)acetamidine + L-glutamate + ADP + phosphate + H(+) [RHEA:17129]
  L-glutamine + H2O = L-glutamate + NH4(+) [RHEA:15889]
Step 2 of 2: phosphoribosylformylglycinamidine cyclo-ligase (EC 6.3.3.1). Genes: purM (Ga0074812_11124, A0A0S4QPF5)
  2-formamido-N(1)-(5-O-phospho-beta-D-ribosyl)acetamidine + ATP = 5-amino-1-(5-phospho-beta-D-ribosyl)imidazole + ADP + phosphate + H(+) [RHEA:23032]

Sub-pathway: 5-amino-1-(5-phospho-D-ribosyl)imidazole-4-carboxylate from 5-amino-1-(5-phospho-D-ribosyl)imidazole (N5-CAIR route)
Step 2 of 2: 5-(carboxyamino)imidazole ribonucleotide mutase (EC 5.4.99.18). Genes: purE (Ga0074812_114105, A0A0S4QRS9)
  5-carboxyamino-1-(5-phospho-D-ribosyl)imidazole + H(+) = 5-amino-1-(5-phospho-D-ribosyl)imidazole-4-carboxylate [RHEA:13193]

Sub-pathway: 5-amino-1-(5-phospho-D-ribosyl)imidazole-4-carboxamide from 5-amino-1-(5-phospho-D-ribosyl)imidazole-4-carboxylate
Step 1 of 2: phosphoribosylaminoimidazolesuccinocarboxamide synthase (EC 6.3.2.6). Genes: purC (Ga0074812_114103, A0A0S4QSG6)
  5-amino-1-(5-phospho-D-ribosyl)imidazole-4-carboxylate + L-aspartate + ATP = (2S)-2-[5-amino-1-(5-phospho-beta-D-ribosyl)imidazole-4-carboxamido]succinate + ADP + phosphate + 2 H(+) [RHEA:22628]
Step 2 of 2: adenylosuccinate lyase (EC 4.3.2.2). Genes: Ga0074812_114104 (A0A0S4QQJ9)
  (2S)-2-[5-amino-1-(5-phospho-beta-D-ribosyl)imidazole-4-carboxamido]succinate = 5-amino-1-(5-phospho-beta-D-ribosyl)imidazole-4-carboxamide + fumarate [RHEA:23920]
  N(6)-(1,2-dicarboxyethyl)-AMP = fumarate + AMP [RHEA:16853]

Sub-pathway: formate from 10-formyl-5,6,7,8-tetrahydrofolate
Step 1 of 1: formyltetrahydrofolate deformylase (EC 3.5.1.10). Genes: purU (Ga0074812_110139, A0A0S4QP89)
  (6R)-10-formyltetrahydrofolate + H2O = (6S)-5,6,7,8-tetrahydrofolate + formate + H(+) [RHEA:19833]
